A KEGG organism pathway
Organism: Marinobacterium rhizophilum (Prokaryotes > Bacteria > other Gammaproteobacteria > Marinobacterium)
Genes are placed on KEGG's reference pathway by orthology. The organism may not use every step.
Only part of this genome's gene assignments is listed here.

Reaction sequence 1 (genes listed for only part of it):
Step 1: Pyruvate => (R)-2-Methylmalate. Reaction R07399.
Step 2: (R)-2-Methylmalate <=> 2-Methylmaleate. (R)-2-Methylmalate <=> 2-Methylmaleate + H2O (R03896, EC 4.2.1.35). Catalysed by 3-isopropylmalate/(R)-2-methylmalate dehydratase large subunit: leuC (KDW95_06340); 3-isopropylmalate/(R)-2-methylmalate dehydratase small subunit: leuD (KDW95_06335).
Step 3: 2-Methylmaleate <=> D-erythro-3-Methylmalate. 2-Methylmaleate + H2O <=> D-erythro-3-Methylmalate (R03898, EC 4.2.1.35). Catalysed by 3-isopropylmalate/(R)-2-methylmalate dehydratase large subunit: leuC; 3-isopropylmalate/(R)-2-methylmalate dehydratase small subunit: leuD.
Step 4: D-erythro-3-Methylmalate <=> 2-Oxobutanoate. 2-Oxobutanoate + CO2 + NADH + H+ <=> D-erythro-3-Methylmalate + NAD+ (R00994, EC 1.1.1.85). Catalysed by 3-isopropylmalate dehydrogenase: leuB (KDW95_06330).

Further reactions:
  Pyruvate => (S)-2-Acetolactate. (S)-2-Acetolactate + CO2 <=> 2 Pyruvate (R00226, EC 2.2.1.6). Catalysed by acetolactate synthase I/II/III large subunit: KDW95_22845; acetolactate synthase I/III small subunit: ilvN (KDW95_15490).
  Itaconate <=> Itaconyl-CoA. ATP + Itaconate + CoA <=> ADP + Orthophosphate + Itaconyl-CoA (R02404, EC 6.2.1.5). Catalysed by succinyl-CoA synthetase alpha subunit: sucD (KDW95_08970); succinyl-CoA synthetase beta subunit: sucC (KDW95_08975).

Name of this pathway: C5-Branched dibasic acid metabolism - Marinobacterium rhizophilum
KEGG pathway mrz00660
Class: Metabolism > Carbohydrate metabolism
